1,4-dihydroxy-2-naphthoate biosynthesis in Streptomyces fodineus

Class: Quinol/quinone metabolism. Proteins placed by automatic annotation (unreviewed entries).

Other members. Genes: BFF78_25825 (A0A1D7YEP0)
